EMBL GEMs Desulfobulbus japonicus DSM 18378: Transport, Inner Membrane
Organism: Desulfobulbus japonicus DSM 18378
103 reactions and 55 genes.
The model file names no subsystems; reactions are grouped by the subsystem or pathway that their identifiers have in BiGG, VMH, KEGG or MetaCyc, so a group may be only a fragment of its pathway.

1. 1,3-propanediol transporter (facilitated diffusion, periplasm)
   1,3-Propanediol [periplasm] <=> 1,3-Propanediol [cytosol]

2. 2-Acyl-sn-glycero-3-phosphoethanolamine (n-C12:0) transporter via facilitated diffusion (periplasm)
   2-Acyl-sn-glycero-3-phosphoethanolamine (n-C12:0) [periplasm] => 2-Acyl-sn-glycero-3-phosphoethanolamine (n-C12:0) [cytosol]

3. 2-Acyl-sn-glycero-3-phosphoethanolamine (n-C14:0) transporter via facilitated diffusion (periplasm)
   2-Acyl-sn-glycero-3-phosphoethanolamine (n-C14:0) [periplasm] => 2-Acyl-sn-glycero-3-phosphoethanolamine (n-C14:0) [cytosol]

4. 2-Acyl-sn-glycero-3-phosphoethanolamine (n-C14:1) transporter via facilitated diffusion (periplasm)
   2-Acyl-sn-glycero-3-phosphoethanolamine (n-C14:1) [periplasm] => 2-Acyl-sn-glycero-3-phosphoethanolamine (n-C14:1) [cytosol]

5. 2-Acyl-sn-glycero-3-phosphoethanolamine (n-C16:0) transporter via facilitated diffusion (periplasm)
   2-Acyl-sn-glycero-3-phosphoethanolamine (n-C16:0) [periplasm] => 2-Acyl-sn-glycero-3-phosphoethanolamine (n-C16:0) [cytosol]

6. 2-Acyl-sn-glycero-3-phosphoethanolamine (n-C16:1) transporter via facilitated diffusion (periplasm)
   2-Acyl-sn-glycero-3-phosphoethanolamine (n-C16:1) [periplasm] => 2-Acyl-sn-glycero-3-phosphoethanolamine (n-C16:1) [cytosol]

7. 2-Acyl-sn-glycero-3-phosphoethanolamine (n-C18:0) transporter via facilitated diffusion (periplasm)
   2-Acyl-sn-glycero-3-phosphoethanolamine (n-C18:0) [periplasm] => 2-Acyl-sn-glycero-3-phosphoethanolamine (n-C18:0) [cytosol]

8. 2-Acyl-sn-glycero-3-phosphoethanolamine (n-C18:1) transporter via facilitated diffusion (periplasm)
   2-Acyl-sn-glycero-3-phosphoethanolamine (n-C18:1) [periplasm] => 2-Acyl-sn-glycero-3-phosphoethanolamine (n-C18:1) [cytosol]

9. 2-Acyl-sn-glycero-3-phosphoglycerol (n-C12:0) transporter via facilitated diffusion (periplasm)
   2-Acyl-sn-glycero-3-phosphoglycerol (n-C12:0) [periplasm] => 2-Acyl-sn-glycero-3-phosphoglycerol (n-C12:0) [cytosol]

10. 2-Acyl-sn-glycero-3-phosphoglycerol (n-C14:0) transporter via facilitated diffusion (periplasm)
   2-Acyl-sn-glycero-3-phosphoglycerol (n-C14:0) [periplasm] => 2-Acyl-sn-glycero-3-phosphoglycerol (n-C14:0) [cytosol]

11. 2-Acyl-sn-glycero-3-phosphoglycerol (n-C14:1) transporter via facilitated diffusion (periplasm)
   2-Acyl-sn-glycero-3-phosphoglycerol (n-C14:1) [periplasm] => 2-Acyl-sn-glycero-3-phosphoglycerol (n-C14:1) [cytosol]

12. 2-Acyl-sn-glycero-3-phosphoglycerol (n-C16:0) transporter via facilitated diffusion (periplasm)
   2-Acyl-sn-glycero-3-phosphoglycerol (n-C16:0) [periplasm] => 2-Acyl-sn-glycero-3-phosphoglycerol (n-C16:0) [cytosol]

13. 2-Acyl-sn-glycero-3-phosphoglycerol (n-C16:1) transporter via facilitated diffusion (periplasm)
   2-Acyl-sn-glycero-3-phosphoglycerol (n-C16:1) [periplasm] => 2-Acyl-sn-glycero-3-phosphoglycerol (n-C16:1) [cytosol]

14. 2-Acyl-sn-glycero-3-phosphoglycerol (n-C18:0) transporter via facilitated diffusion (periplasm)
   2-Acyl-sn-glycero-3-phosphoglycerol (n-C18:0) [periplasm] => 2-Acyl-sn-glycero-3-phosphoglycerol (n-C18:0) [cytosol]

15. 2-Acyl-sn-glycero-3-phosphoglycerol (n-C18:1) transporter via facilitated diffusion (periplasm)
   2-Acyl-sn-glycero-3-phosphoglycerol (n-C18:1) [periplasm] => 2-Acyl-sn-glycero-3-phosphoglycerol (n-C18:1) [cytosol]

16. 4-hydroxybenzoaldehyde transport in via proton symport  (periplasm)
   H+ [periplasm] + 4-Hydroxybenzaldehyde [periplasm] => H+ [cytosol] + 4-Hydroxybenzaldehyde [cytosol]

17. 4 hydroxyphenylacetate transport in via proton symport periplasm
   H+ [periplasm] + 4-Hydroxyphenylacetate [periplasm] => H+ [cytosol] + 4-Hydroxyphenylacetate [cytosol]
   Genes: WP_028581234.1

18. L-alanine transport via ABC system (periplasm)
   ATP [cytosol] + H2O [cytosol] + L-Alanine [periplasm] => ADP [cytosol] + L-Alanine [cytosol] + H+ [cytosol] + Phosphate [cytosol]
   Genes: (WP_028579197.1 and WP_028579199.1 and WP_028579200.1 and WP_051308966.1 and WP_084813402.1) or (WP_028579197.1 and WP_028579199.1 and WP_028581541.1 and WP_028581673.1 and WP_084813402.1) or (WP_028579197.1 and WP_028579199.1 and WP_028581541.1 and WP_051308966.1 and WP_084813402.1)

19. D-alanyl-D-alanine (DalaDala) transport via ABC system (periplasm)
   ATP [cytosol] + H2O [cytosol] + D-Alanyl-D-alanine [periplasm] => ADP [cytosol] + D-Alanyl-D-alanine [cytosol] + H+ [cytosol] + Phosphate [cytosol]

20. L-arginine transport out via proton antiport (cytoplasm to periplasm)
   L-Arginine [cytosol] + H+ [periplasm] => H+ [cytosol] + L-Arginine [periplasm]
   Genes: WP_028581239.1

21. Arsenite transporter via sodium antiport (periplasm)
   Arsenite [cytosol] + Sodium [periplasm] => Sodium [cytosol] + Arsenite [periplasm]
   Genes: WP_028581868.1

22. Benzaldehyde transport in via proton symport (periplasm)
   H+ [periplasm] + Benzaldehyde [periplasm] => H+ [cytosol] + Benzaldehyde [cytosol]

23. CO2 transporter via diffusion (periplasm)
   CO2 [periplasm] <=> CO2 [cytosol]
   Genes: none (spontaneous)

24. L-carnitine transport via ABC system (periplasm)
   ATP [cytosol] + H2O [cytosol] + L-Carnitine [periplasm] => ADP [cytosol] + L-Carnitine [cytosol] + H+ [cytosol] + Phosphate [cytosol]
   Genes: WP_028580462.1 and WP_028580463.1 and WP_028580464.1

25. L-carnitine outward transport (H+ antiport)
   L-Carnitine [periplasm] + H+ [periplasm] <=> L-Carnitine [cytosol] + H+ [cytosol]

26. Crotonobetaine transport via ABC system (periplasm)
   ATP [cytosol] + H2O [cytosol] + Crotonobetaine [periplasm] => ADP [cytosol] + Crotonobetaine [cytosol] + H+ [cytosol] + Phosphate [cytosol]
   Genes: WP_028580462.1 and WP_028580463.1 and WP_028580464.1

27. Cronobetaine outward transport (H+ antiport)
   Crotonobetaine [periplasm] + H+ [periplasm] <=> Crotonobetaine [cytosol] + H+ [cytosol]

28. D-alanine transport in via proton symport (periplasm)
   D-Alanine [periplasm] + H+ [periplasm] => D-Alanine [cytosol] + H+ [cytosol]

29. Ethanol reversible transport via diffusion (periplasm)
   Ethanol [periplasm] <=> Ethanol [cytosol]
   Genes: none (spontaneous)

30. Iron (II) transport via ABC system (GTP) (periplasm)
   GTP [cytosol] + H2O [cytosol] + Fe2+ [periplasm] => Fe2+ [cytosol] + GDP [cytosol] + H+ [cytosol] + Phosphate [cytosol]
   Genes: WP_028581034.1

31. Iron (III) transport via ABC system (GTP) (periplasm)
   GTP [cytosol] + H2O [cytosol] + Fe3+ [periplasm] => Fe3+ [cytosol] + GDP [cytosol] + H+ [cytosol] + Phosphate [cytosol]
   Genes: WP_028581034.1

32. Formate transport via diffusion (cytoplasm to periplasm)
   Formate [cytosol] => Formate [periplasm]

33. Oxalate:Formate antiporter (periplasm)
   Formate [cytosol] + Oxalate [periplasm] <=> Oxalate [cytosol] + Formate [periplasm]
   Genes: WP_028579863.1

34. Sn-glycerol-3-phosphoethanolamine transport via ABC system (periplasm)
   ATP [cytosol] + H2O [cytosol] + Sn-Glycero-3-phosphoethanolamine [periplasm] => ADP [cytosol] + Sn-Glycero-3-phosphoethanolamine [cytosol] + H+ [cytosol] + Phosphate [cytosol]

35. Sn-glycerol-3-phosphoglycerol transport via ABC system (periplasm)
   ATP [cytosol] + H2O [cytosol] + Glycerophosphoglycerol [periplasm] => ADP [cytosol] + Glycerophosphoglycerol [cytosol] + H+ [cytosol] + Phosphate [cytosol]

36. D-glucuronate transport via proton symport, reversible (periplasm)
   D-Glucuronate [periplasm] + H+ [periplasm] <=> D-Glucuronate [cytosol] + H+ [cytosol]

37. L-glutamine transport via ABC system (periplasm), EC 3.6.3.21
   ATP [cytosol] + H2O [cytosol] + L-Glutamine [periplasm] => ADP [cytosol] + L-Glutamine [cytosol] + H+ [cytosol] + Phosphate [cytosol]
   Genes: (WP_028579017.1 and WP_028580238.1 and WP_028580239.1) or (WP_028580238.1 and WP_028580239.1 and WP_028580240.1)

38. Na+/glutamate symport (periplasm)
   L-Glutamate [periplasm] + Sodium [periplasm] => L-Glutamate [cytosol] + Sodium [cytosol]

39. Sn-Glycerol 3-phosphate transport via ABC system (periplasm), EC 3.6.3.20
   ATP [cytosol] + H2O [cytosol] + Glycerol 3-phosphate [periplasm] => ADP [cytosol] + Glycerol 3-phosphate [cytosol] + H+ [cytosol] + Phosphate [cytosol]

40. Glycerol-3-phosphate : phosphate antiporter (periplasm)
   Phosphate [cytosol] + Glycerol 3-phosphate [periplasm] => Glycerol 3-phosphate [cytosol] + Phosphate [periplasm]

41. Glycerol transport via channel (periplasm)
   Glycerol [cytosol] <=> Glycerol [periplasm]
   Genes: none (spontaneous)

42. H2O transport via diffusion (periplasm)
   H2O [periplasm] <=> H2O [cytosol]
   Genes: none (spontaneous)

43. Hydrogen transport diffusion (periplasm)
   H2 [periplasm] <=> H2 [cytosol]
   Genes: none (spontaneous)

44. L-isoleucine transport via ABC system (periplasm)
   ATP [cytosol] + H2O [cytosol] + L-Isoleucine [periplasm] => ADP [cytosol] + H+ [cytosol] + L-Isoleucine [cytosol] + Phosphate [cytosol]
   Genes: (WP_028578896.1 and WP_028579200.1 and WP_035272897.1 and WP_051308915.1 and WP_084813360.1) or (WP_028579197.1 and WP_028579199.1 and WP_028579200.1 and WP_051308966.1 and WP_084813402.1) or (WP_028579197.1 and WP_028579199.1 and WP_028581541.1 and WP_028581673.1 and WP_084813402.1) or (WP_028579197.1 and WP_028579199.1 and WP_028581541.1 and WP_051308966.1 and WP_084813402.1) or (WP_028579197.1 and WP_028579199.1 and WP_028581541.1 and WP_051309415.1 and WP_084813402.1) or (WP_028579197.1 and WP_028581391.1 and WP_035274905.1 and WP_051309415.1 and WP_084813402.1)

45. KDO(2)-lipid IV A transport via ABC system (periplasm)
   ATP [cytosol] + H2O [cytosol] + KDO(2)-lipid IV(A) [cytosol] => ADP [cytosol] + H+ [cytosol] + Phosphate [cytosol] + KDO(2)-lipid IV(A) [periplasm]
   Genes: WP_028578971.1 or WP_028582438.1

46. L-leucine transport via ABC system (periplasm)
   ATP [cytosol] + H2O [cytosol] + L-Leucine [periplasm] => ADP [cytosol] + H+ [cytosol] + L-Leucine [cytosol] + Phosphate [cytosol]
   Genes: (WP_028579197.1 and WP_028579199.1 and WP_028581541.1 and WP_084813402.1) or (WP_028578896.1 and WP_028579200.1 and WP_035272897.1 and WP_051308915.1 and WP_084813360.1) or (WP_028579197.1 and WP_028579199.1 and WP_028579200.1 and WP_051308966.1 and WP_084813402.1) or (WP_028579197.1 and WP_028579199.1 and WP_028579200.1 and WP_051309415.1 and WP_084813402.1) or (WP_028579197.1 and WP_028579199.1 and WP_028581541.1 and WP_028581673.1 and WP_084813402.1) or (WP_028579197.1 and WP_028579199.1 and WP_028581541.1 and WP_051308966.1 and WP_084813402.1) or (WP_028579197.1 and WP_028579199.1 and WP_028581541.1 and WP_051309415.1 and WP_084813402.1) or (WP_028579197.1 and WP_028581391.1 and WP_035274905.1 and WP_051309415.1 and WP_084813402.1)

47. L-lysine transport out via proton antiport (cytoplasm to periplasm)
   L-Lysine [cytosol] + H+ [periplasm] => H+ [cytosol] + L-Lysine [periplasm]
   Genes: WP_028581239.1 or WP_028581241.1

48. Methanol reversible transport via diffusion (periplasm)
   Methanol [periplasm] <=> Methanol [cytosol]
   Genes: none (spontaneous)

49. Manganese (Mn+2) transport in via proton symport (periplasm)
   H+ [periplasm] + Mn2+ [periplasm] => H+ [cytosol] + Mn2+ [cytosol]
   Genes: WP_051309964.1 or (WP_028580199.1 and WP_028580459.1 and WP_035274129.1)

50. Nitrogen exchange, diffusion (periplasm)
   Nitrogen [periplasm] <=> Nitrogen [cytosol]

51. Ammonium transport out via K+ antiport (periplasm)
   Potassium [cytosol] + Ammonium [periplasm] => Ammonium [cytosol] + Potassium [periplasm]
   Genes: WP_028580750.1

52. Phosphatidate transport via ABC system (n-C12:0, periplasm)
   ATP [cytosol] + H2O [cytosol] + 1,2-didodecanoyl-sn-glycerol 3-phosphate [cytosol] => ADP [cytosol] + H+ [cytosol] + Phosphate [cytosol] + 1,2-didodecanoyl-sn-glycerol 3-phosphate [periplasm]
   Genes: WP_028578971.1 or WP_028582438.1

53. Phosphatidate transport via ABC system (n-C14:0, periplasm)
   ATP [cytosol] + H2O [cytosol] + 1,2-ditetradecanoyl-sn-glycerol 3-phosphate [cytosol] => ADP [cytosol] + H+ [cytosol] + Phosphate [cytosol] + 1,2-ditetradecanoyl-sn-glycerol 3-phosphate [periplasm]
   Genes: WP_028578971.1 or WP_028582438.1

54. Phosphatidate transport via ABC system (n-C14:1, periplasm)
   ATP [cytosol] + H2O [cytosol] + 1,2-ditetradec-7-enoyl-sn-glycerol 3-phosphate [cytosol] => ADP [cytosol] + H+ [cytosol] + Phosphate [cytosol] + 1,2-ditetradec-7-enoyl-sn-glycerol 3-phosphate [periplasm]
   Genes: WP_028578971.1 or WP_028582438.1

55. Phosphatidate transport via ABC system (n-C16:0, periplasm)
   ATP [cytosol] + H2O [cytosol] + 1,2-dihexadecanoyl-sn-glycerol 3-phosphate [cytosol] => ADP [cytosol] + H+ [cytosol] + Phosphate [cytosol] + 1,2-dihexadecanoyl-sn-glycerol 3-phosphate [periplasm]
   Genes: WP_028578971.1 or WP_028582438.1

56. Phosphatidate transport via ABC system (n-C16:1, periplasm)
   ATP [cytosol] + H2O [cytosol] + 1,2-dihexadec-9-enoyl-sn-glycerol 3-phosphate [cytosol] => ADP [cytosol] + H+ [cytosol] + Phosphate [cytosol] + 1,2-dihexadec-9-enoyl-sn-glycerol 3-phosphate [periplasm]
   Genes: WP_028578971.1 or WP_028582438.1

57. Phosphatidate transport via ABC system (n-C18:0, periplasm)
   ATP [cytosol] + H2O [cytosol] + 1,2-dioctadecanoyl-sn-glycerol 3-phosphate [cytosol] => ADP [cytosol] + H+ [cytosol] + Phosphate [cytosol] + 1,2-dioctadecanoyl-sn-glycerol 3-phosphate [periplasm]
   Genes: WP_028578971.1 or WP_028582438.1

58. Phosphatidate transport via ABC system (n-C18:1, periplasm)
   ATP [cytosol] + H2O [cytosol] + 1,2-dioctadec-11-enoyl-sn-glycerol 3-phosphate [cytosol] => ADP [cytosol] + H+ [cytosol] + Phosphate [cytosol] + 1,2-dioctadec-11-enoyl-sn-glycerol 3-phosphate [periplasm]
   Genes: WP_028578971.1 or WP_028582438.1

59. Phosphatidylethanolamine transport via ABC system (n-C12:0, periplasm)
   ATP [cytosol] + H2O [cytosol] + Phosphatidylethanolamine (didodecanoyl, n-C12:0) [cytosol] => ADP [cytosol] + H+ [cytosol] + Phosphate [cytosol] + Phosphatidylethanolamine (didodecanoyl, n-C12:0) [periplasm]
   Genes: WP_028578971.1 or WP_028582438.1 or WP_084813757.1

60. Phosphatidylethanolamine transport via ABC system (n-C14:0, periplasm)
   ATP [cytosol] + H2O [cytosol] + Phosphatidylethanolamine (ditetradecanoyl, n-C14:0) [cytosol] => ADP [cytosol] + H+ [cytosol] + Phosphate [cytosol] + Phosphatidylethanolamine (ditetradecanoyl, n-C14:0) [periplasm]
   Genes: WP_028578971.1 or WP_028582438.1

61. Phosphatidylethanolamine transport via ABC system (n-C14:1, periplasm)
   ATP [cytosol] + H2O [cytosol] + Phosphatidylethanolamine (ditetradec-7-enoyl, n-C14:1) [cytosol] => ADP [cytosol] + H+ [cytosol] + Phosphate [cytosol] + Phosphatidylethanolamine (ditetradec-7-enoyl, n-C14:1) [periplasm]
   Genes: WP_028578971.1 or WP_028582438.1

62. Phosphatidylethanolamine transport via ABC system (n-C16:0, periplasm)
   ATP [cytosol] + H2O [cytosol] + Phosphatidylethanolamine (dihexadecanoyl, n-C16:0) [cytosol] => ADP [cytosol] + H+ [cytosol] + Phosphate [cytosol] + Phosphatidylethanolamine (dihexadecanoyl, n-C16:0) [periplasm]
   Genes: WP_028578971.1 or WP_028582438.1 or WP_084813757.1

63. Phosphatidylethanolamine transport via ABC system (n-C16:1, periplasm)
   ATP [cytosol] + H2O [cytosol] + Phosphatidylethanolamine (dihexadec-9enoyl, n-C16:1) [cytosol] => ADP [cytosol] + H+ [cytosol] + Phosphate [cytosol] + Phosphatidylethanolamine (dihexadec-9enoyl, n-C16:1) [periplasm]
   Genes: WP_028578971.1 or WP_028582438.1 or WP_084813757.1

64. Phosphatidylethanolamine transport via ABC system (n-C18:0, periplasm)
   ATP [cytosol] + H2O [cytosol] + Phosphatidylethanolamine (dioctadecanoyl, n-C18:0) [cytosol] => ADP [cytosol] + H+ [cytosol] + Phosphate [cytosol] + Phosphatidylethanolamine (dioctadecanoyl, n-C18:0) [periplasm]
   Genes: WP_028578971.1 or WP_028582438.1 or WP_084813757.1

65. Phosphatidylethanolamine transport via ABC system (n-C18:1, periplasm)
   ATP [cytosol] + H2O [cytosol] + Phosphatidylethanolamine (dioctadec-11-enoyl, n-C18:1) [cytosol] => ADP [cytosol] + H+ [cytosol] + Phosphate [cytosol] + Phosphatidylethanolamine (dioctadec-11-enoyl, n-C18:1) [periplasm]
   Genes: WP_028578971.1 or WP_028582438.1 or WP_084813757.1

66. Phosphatidylglycerol transport via ABC system (n-C12:0, periplasm)
   ATP [cytosol] + H2O [cytosol] + Phosphatidylglycerol (didodecanoyl, n-C12:0) [cytosol] => ADP [cytosol] + H+ [cytosol] + Phosphate [cytosol] + Phosphatidylglycerol (didodecanoyl, n-C12:0) [periplasm]
   Genes: WP_028578971.1 or WP_028582438.1

67. Phosphatidylglycerol transport via ABC system (n-C14:0, periplasm)
   ATP [cytosol] + H2O [cytosol] + Phosphatidylglycerol (ditetradecanoyl, n-C14:0) [cytosol] => ADP [cytosol] + H+ [cytosol] + Phosphate [cytosol] + Phosphatidylglycerol (ditetradecanoyl, n-C14:0) [periplasm]
   Genes: WP_028578971.1 or WP_028582438.1

68. Phosphatidylglycerol transport via ABC system (n-C14:1, periplasm)
   ATP [cytosol] + H2O [cytosol] + Phosphatidylglycerol (ditetradec-7-enoyl, n-C14:1) [cytosol] => ADP [cytosol] + H+ [cytosol] + Phosphate [cytosol] + Phosphatidylglycerol (ditetradec-7-enoyl, n-C14:1) [periplasm]
   Genes: WP_028578971.1 or WP_028582438.1

69. Phosphatidylglycerol transport via ABC system (n-C16:0, periplasm)
   ATP [cytosol] + H2O [cytosol] + Phosphatidylglycerol (dihexadecanoyl, n-C16:0) [cytosol] => ADP [cytosol] + H+ [cytosol] + Phosphate [cytosol] + Phosphatidylglycerol (dihexadecanoyl, n-C16:0) [periplasm]
   Genes: WP_028578971.1 or WP_028582438.1

70. Phosphatidylglycerol transport via ABC system (n-C16:1, periplasm)
   ATP [cytosol] + H2O [cytosol] + Phosphatidylglycerol (dihexadec-9-enoyl, n-C16:1) [cytosol] => ADP [cytosol] + H+ [cytosol] + Phosphate [cytosol] + Phosphatidylglycerol (dihexadec-9-enoyl, n-C16:1) [periplasm]
   Genes: WP_028578971.1 or WP_028582438.1

71. Phosphatidylglycerol transport via ABC system (n-C18:0, periplasm)
   ATP [cytosol] + H2O [cytosol] + Phosphatidylglycerol (dioctadecanoyl, n-C18:0) [cytosol] => ADP [cytosol] + H+ [cytosol] + Phosphate [cytosol] + Phosphatidylglycerol (dioctadecanoyl, n-C18:0) [periplasm]
   Genes: WP_028578971.1 or WP_028582438.1

72. Phosphatidylglycerol transport via ABC system (n-C18:1, periplasm)
   ATP [cytosol] + H2O [cytosol] + Phosphatidylglycerol (dioctadec-11-enoyl, n-C18:1) [cytosol] => ADP [cytosol] + H+ [cytosol] + Phosphate [cytosol] + Phosphatidylglycerol (dioctadec-11-enoyl, n-C18:1) [periplasm]
   Genes: WP_028578971.1 or WP_028582438.1

73. Phosphatidylglycerophosphate transport via ABC system (n-C12:0, periplasm)
   ATP [cytosol] + H2O [cytosol] + Phosphatidylglycerophosphate (didodecanoyl, n-C12:0) [cytosol] => ADP [cytosol] + H+ [cytosol] + Phosphate [cytosol] + Phosphatidylglycerophosphate (didodecanoyl, n-C12:0) [periplasm]
   Genes: WP_028578971.1 or WP_028582438.1 or WP_084813757.1

74. Phosphatidylglycerophosphate transport via ABC system (n-C14:0, periplasm)
   ATP [cytosol] + H2O [cytosol] + Phosphatidylglycerophosphate (ditetradecanoyl, n-C14:0) [cytosol] => ADP [cytosol] + H+ [cytosol] + Phosphate [cytosol] + Phosphatidylglycerophosphate (ditetradecanoyl, n-C14:0) [periplasm]
   Genes: WP_028578971.1 or WP_028582438.1

75. Phosphatidylglycerophosphate transport via ABC system (n-C14:1, periplasm)
   ATP [cytosol] + H2O [cytosol] + Phosphatidylglycerophosphate (ditetradec-7-enoyl, n-C14:1) [cytosol] => ADP [cytosol] + H+ [cytosol] + Phosphate [cytosol] + Phosphatidylglycerophosphate (ditetradec-7-enoyl, n-C14:1) [periplasm]
   Genes: WP_028578971.1 or WP_028582438.1

76. Phosphatidylglycerophosphate transport via ABC system (n-C16:0, periplasm)
   ATP [cytosol] + H2O [cytosol] + Phosphatidylglycerophosphate (dihexadecanoyl, n-C16:0) [cytosol] => ADP [cytosol] + H+ [cytosol] + Phosphate [cytosol] + Phosphatidylglycerophosphate (dihexadecanoyl, n-C16:0) [periplasm]
   Genes: WP_028578971.1 or WP_028582438.1 or WP_084813757.1

77. Phosphatidylglycerophosphate transport via ABC system (n-C16:1, periplasm)
   ATP [cytosol] + H2O [cytosol] + Phosphatidylglycerophosphate (dihexadec-9-enoyl, n-C16:1) [cytosol] => ADP [cytosol] + H+ [cytosol] + Phosphate [cytosol] + Phosphatidylglycerophosphate (dihexadec-9-enoyl, n-C16:1) [periplasm]
   Genes: WP_028578971.1 or WP_028582438.1 or WP_084813757.1

78. Phosphatidylglycerophosphate transport via ABC system (n-C18:0, periplasm)
   ATP [cytosol] + H2O [cytosol] + Phosphatidylglycerophosphate (dioctadecanoyl, n-C18:0) [cytosol] => ADP [cytosol] + H+ [cytosol] + Phosphate [cytosol] + Phosphatidylglycerophosphate (dioctadecanoyl, n-C18:0) [periplasm]
   Genes: WP_028578971.1 or WP_028582438.1 or WP_084813757.1

79. Phosphatidylglycerophosphate transport via ABC system (n-C18:1, periplasm)
   ATP [cytosol] + H2O [cytosol] + Phosphatidylglycerophosphate (dioctadec-11-enoyl, n-C18:1) [cytosol] => ADP [cytosol] + H+ [cytosol] + Phosphate [cytosol] + Phosphatidylglycerophosphate (dioctadec-11-enoyl, n-C18:1) [periplasm]
   Genes: WP_028578971.1 or WP_028582438.1 or WP_084813757.1

80. Phosphate transport in via three Na+ symporter (periplasm)
   3 Sodium [periplasm] + Phosphate [periplasm] => 3 Sodium [cytosol] + Phosphate [cytosol]
   Genes: WP_028580225.1

81. Na+/Propionate symporter (periplasm)
   Sodium [periplasm] + Propionate (n-C3:0) [periplasm] => Sodium [cytosol] + Propionate (n-C3:0) [cytosol]

82. L-proline transport via ABC system (periplasm)
   ATP [cytosol] + H2O [cytosol] + L-Proline [periplasm] => ADP [cytosol] + H+ [cytosol] + Phosphate [cytosol] + L-Proline [cytosol]
   Genes: WP_028580462.1 and WP_028580463.1 and WP_028580464.1

83. L-proline reversible transport via proton symport (periplasm)
   H+ [periplasm] + L-Proline [periplasm] <=> H+ [cytosol] + L-Proline [cytosol]

84. L-Prolinylglycine (Pro-Gly) transport via ABC system (periplasm)
   ATP [cytosol] + H2O [cytosol] + L-Prolinylglycine [periplasm] => ADP [cytosol] + H+ [cytosol] + Phosphate [cytosol] + L-Prolinylglycine [cytosol]

85. Putrescine transport via ABC system (periplasm), EC 3.6.3.31
   ATP [cytosol] + H2O [cytosol] + Putrescine [periplasm] => ADP [cytosol] + H+ [cytosol] + Phosphate [cytosol] + Putrescine [cytosol]
   Genes: WP_051309299.1 or (WP_028582582.1 and WP_028582584.1 and WP_035275947.1 and WP_051309940.1)

86. Salmochelin S4 transport via ABC system periplasm
   ATP [cytosol] + H2O [cytosol] + Salmochelin-S4 [cytosol] => ADP [cytosol] + H+ [cytosol] + Phosphate [cytosol] + Salmochelin-S4 [periplasm]
   Genes: WP_028579590.1

87. D Tartrate facilitated transport periplasm
   D-tartrate [periplasm] <=> D-tartrate [cytosol]

88. Urea transport via facilitate diffusion (periplasm)
   Urea [periplasm] <=> Urea [cytosol]

89. L-valine transport via ABC system (periplasm)
   ATP [cytosol] + H2O [cytosol] + L-Valine [periplasm] => ADP [cytosol] + H+ [cytosol] + Phosphate [cytosol] + L-Valine [cytosol]
   Genes: (WP_028578896.1 and WP_028579200.1 and WP_035272897.1 and WP_051308915.1 and WP_084813360.1) or (WP_028579197.1 and WP_028579199.1 and WP_028579200.1 and WP_051308966.1 and WP_084813402.1) or (WP_028579197.1 and WP_028579199.1 and WP_028581541.1 and WP_028581673.1 and WP_084813402.1) or (WP_028579197.1 and WP_028579199.1 and WP_028581541.1 and WP_051308966.1 and WP_084813402.1) or (WP_028579197.1 and WP_028579199.1 and WP_028581541.1 and WP_051309415.1 and WP_084813402.1) or (WP_028579197.1 and WP_028581391.1 and WP_035274905.1 and WP_051309415.1 and WP_084813402.1)

90. Arsenate reversible transport via symport (periplasm)
   H+ [periplasm] + Arsenate [periplasm] <=> Arsenate [cytosol] + H+ [cytosol]

91. Arsenate transporter via sodium antiport (periplasm)
   Arsenate [cytosol] + Sodium [periplasm] => Sodium [cytosol] + Arsenate [periplasm]
   Genes: WP_028581868.1

92. D-carnitine transport via ABC system (periplasm)
   ATP [cytosol] + H2O [cytosol] + D-Carnitine [periplasm] => ADP [cytosol] + D-Carnitine [cytosol] + H+ [cytosol] + Phosphate [cytosol]
   Genes: WP_028580462.1 and WP_028580463.1 and WP_028580464.1

93. L-carnitine/D-carnitine antiporter (periplasm)
   D-Carnitine [cytosol] + L-Carnitine [periplasm] => L-Carnitine [cytosol] + D-Carnitine [periplasm]

94. L-cysteine uptake via ABC system (periplasm), EC 3.6.3.21
   ATP [cytosol] + H2O [cytosol] + L-Cysteine [periplasm] => ADP [cytosol] + L-Cysteine [cytosol] + H+ [cytosol] + Phosphate [cytosol]
   Genes: WP_028580111.1 and WP_028580459.1 and WP_084813708.1

95. L-cysteine export via facilitated transport
   L-Cysteine [cytosol] => L-Cysteine [periplasm]
   Genes: WP_028579270.1 or WP_051308909.1 or WP_051309180.1

96. D-arabinose transport via proton symport (periplasm)
   H+ [periplasm] + D Arabinose [periplasm] => H+ [cytosol] + D Arabinose [cytosol]

97. D-arabinose transport via proton antiport (periplasm)
   H+ [periplasm] + D Arabinose [cytosol] => H+ [cytosol] + D Arabinose [periplasm]
   Genes: WP_051309036.1

98. Glutathione export via ABC system (cytoplasm to periplasm)
   ATP [cytosol] + Reduced glutathione [cytosol] + H2O [cytosol] => ADP [cytosol] + H+ [cytosol] + Phosphate [cytosol] + Reduced glutathione [periplasm]
   Genes: WP_035273780.1

99. Reduced glutathione via ABC system (periplasm)
   ATP [cytosol] + H2O [cytosol] + Reduced glutathione [periplasm] => ADP [cytosol] + Reduced glutathione [cytosol] + H+ [cytosol] + Phosphate [cytosol]

100. Indole transport via proton symport, irreversible (periplasm)
   H+ [cytosol] + Indole [cytosol] => H+ [periplasm] + Indole [periplasm]
   Genes: WP_028581248.1 or WP_028582118.1 or (WP_028580289.1 and WP_028582118.1) or (WP_028580287.1 and WP_028580289.1 and WP_028582118.1)

101. Indole transport via proton symport, reversible (periplasm)
   H+ [periplasm] + Indole [periplasm] <=> H+ [cytosol] + Indole [cytosol]

102. L-threonine transport via ABC system (periplasm)
   ATP [cytosol] + H2O [cytosol] + L-Threonine [periplasm] => ADP [cytosol] + H+ [cytosol] + Phosphate [cytosol] + L-Threonine [cytosol]
   Genes: (WP_028579197.1 and WP_028579199.1 and WP_028579200.1 and WP_051308966.1 and WP_084813402.1) or (WP_028579197.1 and WP_028579199.1 and WP_028581541.1 and WP_028581673.1 and WP_084813402.1) or (WP_028579197.1 and WP_028579199.1 and WP_028581541.1 and WP_051308966.1 and WP_084813402.1) or (WP_028579197.1 and WP_028579199.1 and WP_028581541.1 and WP_051309415.1 and WP_084813402.1)

103. L-threonine efflux transport via proton antiport (periplasm)
   L-Threonine [cytosol] + H+ [periplasm] => H+ [cytosol] + L-Threonine [periplasm]
   Genes: WP_035275393.1 or WP_051310020.1